IMP biosynthesis via de novo pathway in Pseudomonas saponiphila

Class: Purine metabolism. Proteins placed by automatic annotation (unreviewed entries).

Sub-pathway: IMP from 5-formamido-1-(5-phospho-D-ribosyl)imidazole-4-carboxamide
Step 1 of 1: IMP cyclohydrolase (EC 3.5.4.10); phosphoribosylaminoimidazolecarboxamide formyltransferase (EC 2.1.2.3). Genes: purH (SAMN05216178_5409, A0A1H4WGL1)
  IMP + H2O = 5-formamido-1-(5-phospho-D-ribosyl)imidazole-4-carboxamide [RHEA:18445]
  (6R)-10-formyltetrahydrofolate + 5-amino-1-(5-phospho-beta-D-ribosyl)imidazole-4-carboxamide = 5-formamido-1-(5-phospho-D-ribosyl)imidazole-4-carboxamide + (6S)-5,6,7,8-tetrahydrofolate [RHEA:22192]

Sub-pathway: N(1)-(5-phospho-D-ribosyl)glycinamide from 5-phospho-alpha-D-ribose 1-diphosphate
Step 1 of 2: amidophosphoribosyltransferase (EC 2.4.2.14). Genes: purF (SAMN05216178_4071, A0A1H4R7W1)
  5-phospho-beta-D-ribosylamine + L-glutamate + diphosphate = 5-phospho-alpha-D-ribose 1-diphosphate + L-glutamine + H2O [RHEA:14905]
Step 2 of 2: phosphoribosylamine--glycine ligase (EC 6.3.4.13). Genes: purD (SAMN05216178_5408, A0A1H4WGM0)
  5-phospho-beta-D-ribosylamine + glycine + ATP = N(1)-(5-phospho-beta-D-ribosyl)glycinamide + ADP + phosphate + H(+) [RHEA:17453]

Sub-pathway: N(2)-formyl-N(1)-(5-phospho-D-ribosyl)glycinamide from N(1)-(5-phospho-D-ribosyl)glycinamide (10-formyl THF route)
Step 1 of 1: phosphoribosylglycinamide formyltransferase 1 (EC 2.1.2.2). Genes: purN (SAMN05216178_1544, A0A1H4KTW0)
  N(1)-(5-phospho-beta-D-ribosyl)glycinamide + (6R)-10-formyltetrahydrofolate = N(2)-formyl-N(1)-(5-phospho-beta-D-ribosyl)glycinamide + (6S)-5,6,7,8-tetrahydrofolate + H(+) [RHEA:15053]

Sub-pathway: N(2)-formyl-N(1)-(5-phospho-D-ribosyl)glycinamide from N(1)-(5-phospho-D-ribosyl)glycinamide (formate route)
Step 1 of 1: phosphoribosylglycinamide formyltransferase 2 (EC 6.3.1.21). Genes: purT (SAMN05216178_5860, A0A1H4X9F3)
  N(1)-(5-phospho-beta-D-ribosyl)glycinamide + formate + ATP = N(2)-formyl-N(1)-(5-phospho-beta-D-ribosyl)glycinamide + ADP + phosphate + H(+) [RHEA:24829]

Sub-pathway: 5-amino-1-(5-phospho-D-ribosyl)imidazole from N(2)-formyl-N(1)-(5-phospho-D-ribosyl)glycinamide
Step 1 of 2: phosphoribosylformylglycinamidine synthase (EC 6.3.5.3). Genes: purL (SAMN05216178_5847, A0A1H4X8S7)
  N(2)-formyl-N(1)-(5-phospho-beta-D-ribosyl)glycinamide + L-glutamine + ATP + H2O = 2-formamido-N(1)-(5-O-phospho-beta-D-ribosyl)acetamidine + L-glutamate + ADP + phosphate + H(+) [RHEA:17129]
Step 2 of 2: phosphoribosylformylglycinamidine cyclo-ligase (EC 6.3.3.1). Genes: purM (SAMN05216178_1545, A0A1H4KTY6)
  2-formamido-N(1)-(5-O-phospho-beta-D-ribosyl)acetamidine + ATP = 5-amino-1-(5-phospho-beta-D-ribosyl)imidazole + ADP + phosphate + H(+) [RHEA:23032]

Sub-pathway: 5-amino-1-(5-phospho-D-ribosyl)imidazole-4-carboxylate from 5-amino-1-(5-phospho-D-ribosyl)imidazole (N5-CAIR route)
Step 1 of 2: 5-(carboxyamino)imidazole ribonucleotide synthase (EC 6.3.4.18). Genes: purK (SAMN05216178_4608, A0A1H4UU17)
  5-amino-1-(5-phospho-beta-D-ribosyl)imidazole + hydrogencarbonate + ATP = 5-carboxyamino-1-(5-phospho-D-ribosyl)imidazole + ADP + phosphate + 2 H(+) [RHEA:19317]
Step 2 of 2: 5-(carboxyamino)imidazole ribonucleotide mutase (EC 5.4.99.18). Genes: purE (SAMN05216178_4609, A0A1H4UUF0)
  5-carboxyamino-1-(5-phospho-D-ribosyl)imidazole + H(+) = 5-amino-1-(5-phospho-D-ribosyl)imidazole-4-carboxylate [RHEA:13193]

Sub-pathway: 5-amino-1-(5-phospho-D-ribosyl)imidazole-4-carboxamide from 5-amino-1-(5-phospho-D-ribosyl)imidazole-4-carboxylate
Step 1 of 2: phosphoribosylaminoimidazolesuccinocarboxamide synthase (EC 6.3.2.6). Genes: purC (SAMN05216178_6282, A0A1H4Y0H4)
  5-amino-1-(5-phospho-D-ribosyl)imidazole-4-carboxylate + L-aspartate + ATP = (2S)-2-[5-amino-1-(5-phospho-beta-D-ribosyl)imidazole-4-carboxamido]succinate + ADP + phosphate + 2 H(+) [RHEA:22628]
Step 2 of 2: adenylosuccinate lyase (EC 4.3.2.2). Genes: SAMN05216178_2144 (A0A1H4LZ13)
  N(6)-(1,2-dicarboxyethyl)-AMP = fumarate + AMP [RHEA:16853]
  (2S)-2-[5-amino-1-(5-phospho-beta-D-ribosyl)imidazole-4-carboxamido]succinate = 5-amino-1-(5-phospho-beta-D-ribosyl)imidazole-4-carboxamide + fumarate [RHEA:23920]

Sub-pathway: formate from 10-formyl-5,6,7,8-tetrahydrofolate
Step 1 of 1: formyltetrahydrofolate deformylase (EC 3.5.1.10). Genes: purU (SAMN05216178_0285, A0A1H4JBP5), purU (SAMN05216178_1278, A0A1H4KFS9)
  (6R)-10-formyltetrahydrofolate + H2O = (6S)-5,6,7,8-tetrahydrofolate + formate + H(+) [RHEA:19833]
